Organism: Vibrio tetraodonis subsp. pristinus. Proteins placed by automatic annotation (unreviewed entries).

Member: chorismate lyase (EC 4.1.3.40). Genes: ubiC (GTG28_19805, A0A6L8M1T9)
  chorismate = 4-hydroxybenzoate + pyruvate [RHEA:16505]
Member: 4-hydroxybenzoate polyprenyltransferase (EC 2.5.1.39). Genes: ubiA (GTG28_19810, A0A6L8LZG0)
  all-trans-octaprenyl diphosphate + 4-hydroxybenzoate = 4-hydroxy-3-(all-trans-octaprenyl)benzoate + diphosphate [RHEA:27782]
Member: 2-methoxy-6-polyprenyl-1,4-benzoquinol methylase (EC 2.1.1.201); demethylmenaquinone methyltransferase (EC 2.1.1.163). Genes: ubiE (GTG28_18590, A0A6L8LYM0)
  a 2-methoxy-6-(all-trans-polyprenyl)benzene-1,4-diol + S-adenosyl-L-methionine = a 5-methoxy-2-methyl-3-(all-trans-polyprenyl)benzene-1,4-diol + S-adenosyl-L-homocysteine + H(+) [RHEA:28286]
  a 2-demethylmenaquinol + S-adenosyl-L-methionine = a menaquinol + S-adenosyl-L-homocysteine + H(+) [RHEA:42640]
Member: 3-demethylubiquinol 3-O-methyltransferase (EC 2.1.1.64); 2-polyprenyl-6-hydroxyphenol methylase (EC 2.1.1.222). Genes: ubiG (GTG28_19980, A0A6L8M2J4)
  a 3-demethylubiquinol + S-adenosyl-L-methionine = a ubiquinol + S-adenosyl-L-homocysteine + H(+) [RHEA:44380]
  a 3-(all-trans-polyprenyl)benzene-1,2-diol + S-adenosyl-L-methionine = a 2-methoxy-6-(all-trans-polyprenyl)phenol + S-adenosyl-L-homocysteine + H(+) [RHEA:31411]
Other members. Genes: GTG28_00915 (A0A6L8LT37), GTG28_16640 (A0A6L8LXK0), ubiB (GTG28_18600, A0A6L8M0F0), ubiH (GTG28_16635, A0A6L8M0H8), ubiK (GTG28_18680, A0A6L8M4Y9), ubiD (GTG28_18910, A0A6L8M514), ubiJ (GTG28_18595, A0A6L8M5H6)

Pathway: ubiquinone biosynthesis (cofactor biosynthesis) in Vibrio tetraodonis subsp. pristinus.
